AGORA2 Lachnospiraceae nov ERR1203952, a genome-scale metabolic model of Lachnospiraceae nov ERR1203952: subsystems with one or two reactions
Reactions are grouped by the subsystem they have in other AGORA2 strains.

Glutathione metabolism
1. Alanyl Aminopeptidase (Cys-Gly), EC 3.4.11.1, 3.4.11.2, 3.4.11.23, 3.4.13.-, 3.4.13.18
   L-cysteinylglycine + H2O -> L-cysteine + Glycine  (cytoplasm)
   Genes: ERR1203952.contigs.RAST.CDS.2974 or ERR1203952.contigs.RAST.CDS.1445 or ERR1203952.contigs.RAST.CDS.2331 or ERR1203952.contigs.RAST.CDS.2075
2. Gamma-glutamyltransferase, EC 2.3.2.2
   L-cysteinylglycine + L-glutamate -> Reduced glutathione + H2O  (cytoplasm)

Biotin metabolism
1. biotin-carboxyl-carrier-protein:carbon-dioxide ligase (ADP-forming)
   Holocarboxylase (biotin covalent bound to Lys residue of apoC) + ATP + Bicarbonate -> ADP + Carboxybiotin-carboxyl-carrier protein + H+ + phosphate  (cytoplasm)
   Genes: ERR1203952.contigs.RAST.CDS.772 and unknown gene and ERR1203952.contigs.RAST.CDS.770 and unknown gene

Heme synthesis
1. Coproporphyrinogen Oxidase (O2 Required), EC 1.3.3.3
   Coproporphyrinogen III + 2 H+ + O2 -> 2 CO2 + 2 H2O + Protoporphyrinogen IX  (cytoplasm)
   Genes: ERR1203952.contigs.RAST.CDS.3229

Pentose and glucuronate interconversions
1. 2-dehydro-3-deoxygluconokinase, EC 2.7.1.178, 2.7.1.45
   2-Dehydro-3-deoxy-D-gluconate + ATP -> 2-Dehydro-3-deoxy-D-gluconate 6-phosphate + ADP + H+  (cytoplasm)
   Genes: ERR1203952.contigs.RAST.CDS.1526
2. L-ribulose-phosphate 4-epimerase, EC 5.1.3.4
   L-Ribulose 5-phosphate <-> D-xylulose 5-phosphate(2-)  (cytoplasm)
   Genes: ERR1203952.contigs.RAST.CDS.3507

Nucleotide sugar metabolism
1. Glucose-1-Phosphate Thymidylyltransferase, EC 2.7.7.24
   dTTP + D-Glucose 1-phosphate + H+ -> dTDP-glucose(2-) + Diphosphate  (cytoplasm)
   Genes: ERR1203952.contigs.RAST.CDS.1141
2. DTDPglucose 4, 6-Dehydratase, EC 4.2.1.46
   dTDP-glucose(2-) -> dTDP-4-dehydro-6-deoxy-alpha-D-glucose(2-) + H2O  (cytoplasm)
   Genes: ERR1203952.contigs.RAST.CDS.1140

Lipopolysaccharide biosynthesis
1. Glucosyltransferase IV, reversible, EC 2.4.1.-
   phosphate + Sucrose <-> D-Fructose + D-Glucose 1-phosphate  (cytoplasm)
   Genes: ERR1203952.contigs.RAST.CDS.2810
2. dTDP-4-dehydrorhamnose reductase, reversible, EC 1.1.1.133
   dTDP-4-dehydro-6-deoxy-L-mannose(2-) + H+ + NADPH <-> dTDP-L-rhamnose + NADP+  (cytoplasm)
   Genes: ERR1203952.contigs.RAST.CDS.1619 or ERR1203952.contigs.RAST.CDS.3080

tRNA Charging
1. Glutamyl-tRNA synthetase, EC 6.1.1.17
   ATP + L-glutamate + tRNA (Glu) -> AMP + L-Glutamyl-tRNA(Glu) + Diphosphate  (cytoplasm)
   Genes: ERR1203952.contigs.RAST.CDS.3416

Miscellaneous
1. Carboxylic Acid Dissociation, EC 4.2.1.1
   CO2 + H2O <-> H+ + Bicarbonate  (cytoplasm)

Inositol phosphate metabolism
1. inositol 2 dehydrogenase, EC 1.1.1.18
   myo-inositol + NAD+ -> 2-Inosose + H+ + NADH  (cytoplasm)
   Genes: ERR1203952.contigs.RAST.CDS.1705 or ERR1203952.contigs.RAST.CDS.1708 or ERR1203952.contigs.RAST.CDS.1421 or ERR1203952.contigs.RAST.CDS.604 or ERR1203952.contigs.RAST.CDS.829 or ERR1203952.contigs.RAST.CDS.880

ROS detoxification
1. hydrogen peroxide reductase (thioredoxin), EC 1.11.1.7
   Hydrogen peroxide + Reduced thioredoxin -> 2 H2O + Oxidized thioredoxin  (cytoplasm)
   Genes: ERR1203952.contigs.RAST.CDS.2524 or ERR1203952.contigs.RAST.CDS.2490
2. Hydrogen-Peroxide:Hydrogen-Peroxide Oxidoreductase Ec:1.11.1.6
   2 Hydrogen peroxide -> 2 H2O + O2  (cytoplasm)
   Genes: ERR1203952.contigs.RAST.CDS.987

Sulfur metabolism
1. Thioredoxin reductase (EC 1.8.1.9)
   H+ + NADPH + Oxidized thioredoxin <-> NADP+ + Reduced thioredoxin  (cytoplasm)
   Genes: ERR1203952.contigs.RAST.CDS.1596